Agmatine biosynthesis in Tetracentron sinense

Class: Amine and polyamine biosynthesis. Proteins placed by automatic annotation (unreviewed entries).

Sub-pathway: agmatine from L-arginine
Step 1 of 1: arginine decarboxylase (EC 4.1.1.19). Genes: HHK36_008603 (A0A834ZFR2), HHK36_010238 (A0A835DMF7), HHK36_003022 (A0A835DRN4)
  L-arginine + H(+) = agmatine + CO2 [RHEA:17641]
